Oxidative phosphorylation in Stenotrophomonas daejeonensis

Class: Energy metabolism. Proteins placed by automatic annotation (unreviewed entries).

Member: cytochrome-c oxidase (EC 7.1.1.9). Genes: ABB34_06690 (A0A0R0DWS4), ABB34_05880 (A0A0R0E981)
  4 Fe(II)-[cytochrome c] + O2 + 8 H(+)(in) = 4 Fe(III)-[cytochrome c] + 2 H2O + 4 H(+)(out) [RHEA:11436]
Other members. Genes: ABB34_06700 (A0A0R0E7S0)
